Organism: Aspergillus puulaauensis. Proteins placed by automatic annotation (unreviewed entries).

Member: glycine hydroxymethyltransferase (EC 2.1.2.1). Genes: SHM1 (APUU_10843S, A0A7R7XB54), SHM2 (APUU_30471S, A0A7R7XIR8)
  (6R)-5,10-methylene-5,6,7,8-tetrahydrofolate + glycine + H2O = (6S)-5,6,7,8-tetrahydrofolate + L-serine [RHEA:15481]
Other members. Genes: ADE3 (APUU_30548S, A0A7R7XJV3), APUU_10896A (A0A7R8AI29), APUU_60645S (A0A7R8AR19)

Pathway: tetrahydrofolate interconversion (one-carbon metabolism) in Aspergillus puulaauensis.
